Organism: Eutrema salsugineum
Source: EsalsugineumCyc enzyme list, placed on PMN pathways by enzyme name (computationally predicted pathway/genome database)

Steps:
1. a 2,3,4-saturated fatty acyl CoA + H2O => a 2,3,4-saturated fatty acid + coenzyme A + H+ (EC 3.1.2.20; location: periplasm (sensu Gram-negative Bacteria), cytosol)
   enzyme: acyl-CoA thioesterase, encoded by THHALV10007689M.G, THHALV10016640M.G, THHALV10008953M.G, THHALV10029128M.G, THHALV10021690M.G, THHALV10006257M.G, THHALV10004228M.G, THHALV10017356M.G, THHALV10017006M.G

Genes (9): THHALV10007689M.G, THHALV10016640M.G, THHALV10008953M.G, THHALV10029128M.G, THHALV10021690M.G, THHALV10006257M.G, THHALV10004228M.G, THHALV10017356M.G, THHALV10017006M.G

Pathway name: acyl-CoA hydrolysis

Identifier: PWY-5148
Synonyms: acyl-CoA thioesterase pathway
Pathway class: Fatty Acid and Lipid Biosynthesis
Evidence in the reference record: experimental

Summary (from the reference record of this pathway):
Acyl-CoA thioesterase hydrolyzes fatty acyl-CoAs to free fatty acids. In eukaryotes, the enzyme activity has been detected in the cytosol, ER, mitochondrion and peroxisome. In prokaryotes, the enzymes activity is localized in the periplasm and cytosol. The physiological roles of acyl-CoA thioesterase remain unclear. Works in animal and yeast shed some preliminary clue about the involvement of the enzyme in fatty acid oxidation. ACH2 is the first cloned plant acyl-CoA thioesterase[PMID 14660652]. The gene is highly expressed in mature tissues rather than in germinating seedlings where fatty acid beta-oxidation predominantly occurs. It indicates the role of ACH2 is not linked to fatty acid oxidation.
